Riboflavin metabolism in Methanoregula boonei 6A8
Subsystem of KBase model GCF_000017625.1, a genome-scale metabolic model of Methanoregula boonei 6A8. It holds 9 reactions and 5 genes.
The model file names no subsystems; reactions are grouped by the subsystem or pathway that their identifiers have in BiGG, VMH, KEGG or MetaCyc, so a group may be only a fragment of its pathway.

reaction | equation | compartment | EC | gene rule | PMID
D-ribulose 5-phosphate formate-lyase (L-3,4-dihydroxybutan-2-one 4-phosphate-forming) | D-Ribulose5-phosphate → Formate + H+ + 3-4-dihydroxy-2-butanone4-phosphate | cytosol | 4.1.99.12 | ribB | -
5-amino-6-(D-ribitylamino)uracil butanedionetransferase | 4--1-D-Ribitylamino-5-aminouracil + 3-4-dihydroxy-2-butanone4-phosphate ⇌ 2 H2O + Phosphate + H+ + 6-7-Dimethyl-8--1-D-ribityllumazine | cytosol | 2.5.1.78 | ribH | -
6,7-Dimethyl-8-(1-D-ribityl)lumazine:6,7-dimethyl-8-(1-D-ribityl)lumazine 2,3-butanediyltransferase | H+ + 2 6-7-Dimethyl-8--1-D-ribityllumazine → Riboflavin + 4--1-D-Ribitylamino-5-aminouracil | cytosol | 2.5.1.9 | ribC | -
ATP:riboflavin 5'-phosphotransferase | ATP + Riboflavin → ADP + FMN + H+ | cytosol | 2.7.1.26 | - | -
FAD nucleotidohydrolase | AMP + FMN + 2 H+ → H2O + FAD | cytosol | 3.6.1.18, 3.6.1.9 | - | -
5-amino-6-(5-phosphoribitylamino)uracil:NADP+ 1'-oxidoreductase | NADP + 5-Amino-6--5-phosphoribitylaminouracil ⇌ NADPH + H+ + 5-Amino-6--5-phosphoribosylaminouracil | cytosol | 1.1.1.193 | MBOO_RS04190 and MBOO_RS04760 | -
GTP 7,8-8,9-dihydrolase (diphosphate-forming) | 3 H2O + GTP → PPi + Formate + 3 H+ + 2,5-Diamino-6-(5'-phosphoribosylamino)-4-pyrimidineone | cytosol | 3.5.4.25 | - | -
2,5-Diamino-6-hydroxy-4-(5-phosphoribosylamino)-pyrimidine 2-aminohydrolase | H2O + H+ + 2,5-Diamino-6-(5'-phosphoribosylamino)-4-pyrimidineone → NH3 + 5-Amino-6--5-phosphoribosylaminouracil | cytosol | 3.5.4.26 | MBOO_RS04190 and MBOO_RS04760 | -
pyrimidine phosphatase | H2O + 5-Amino-6--5-phosphoribitylaminouracil → Phosphate + 4--1-D-Ribitylamino-5-aminouracil | cytosol | 3.1.3.-, 3.1.3.104 | - | -

Genes: ribB, ribH, ribC, MBOO_RS04190, MBOO_RS04760